Ribosome - Leucoraja erinaceus (little skate)
KEGG pathway leri03010
Organism: Leucoraja erinaceus (little skate) (Eukaryotes > Animals > other Vertebrates > Cartilaginous fishes)
Derived from the reference map by orthology, which does not show that the pathway is active here.
Class: Genetic Information Processing > Translation

Genes
  mrpl1 (129700107): large subunit ribosomal protein L1 [K02863]
  129710025: large subunit ribosomal protein L10 [K02864]
  mrpl10 (129710171): large subunit ribosomal protein L10 [K02864]
  rpl10a (129708831): large subunit ribosomal protein L10Ae [K02865]
  129697519: large subunit ribosomal protein L11e [K02868]
  rpl11 (129709715): large subunit ribosomal protein L11e [K02868]
  rpl12 (129712146): large subunit ribosomal protein L12e [K02870]
  rpl13a (129709912): large subunit ribosomal protein L13Ae [K02872]
  rpl13 (129705452): large subunit ribosomal protein L13e [K02873]
  rpl14 (129696635): large subunit ribosomal protein L14e [K02875]
  mrpl15 (129696298): large subunit ribosomal protein L15 [K02876]
  rpl15 (129712354): large subunit ribosomal protein L15e [K02877]
  mrpl16 (129708804): large subunit ribosomal protein L16 [K02878]
  rpl17 (129711630): large subunit ribosomal protein L17e [K02880]
  mrpl18 (129711811): large subunit ribosomal protein L18 [K02881]
  rpl18a (129706380): large subunit ribosomal protein L18Ae [K02882]
  rpl19 (129710087): large subunit ribosomal protein L19e [K02885]
  mrpl2 (129697677): large subunit ribosomal protein L2 [K02886]
  mrpl20 (129711528): large subunit ribosomal protein L20 [K02887]
  mrpl21 (129705847): large subunit ribosomal protein L21 [K02888]
  rpl21 (129698069): large subunit ribosomal protein L21e [K02889]
  mrpl22 (129701555): large subunit ribosomal protein L22 [K02890]
  129703426: large subunit ribosomal protein L22e [K02891]
  rpl22 (129711600): large subunit ribosomal protein L22e [K02891]
  129695844: large subunit ribosomal protein L23 [K02892]
  mrpl23 (129705840): large subunit ribosomal protein L23 [K02892]
  rpl23a (129710851): large subunit ribosomal protein L23Ae [K02893]
  rpl23 (129710094): large subunit ribosomal protein L23e [K02894]
  rpl24 (129702894): large subunit ribosomal protein L24e [K02896]
  rsl24d1 (129712657): large subunit ribosomal protein L24e [K02896]
  rpl26 (129701647): large subunit ribosomal protein L26e [K02898]
  mrpl27 (129708368): large subunit ribosomal protein L27 [K02899]
  rpl27a (129705739): large subunit ribosomal protein L27Ae [K02900]
  rpl27 (129710283): large subunit ribosomal protein L27e [K02901]
  mrpl28 (129714109): large subunit ribosomal protein L28 [K02902]
  rpl28 (129711906): large subunit ribosomal protein L28e [K02903]
  mrpl3 (129711186): large subunit ribosomal protein L3 [K02906]
  mrpl30 (129698215): large subunit ribosomal protein L30 [K02907]
  rpl30 (129696437): large subunit ribosomal protein L30e [K02908]
  rpl31 (129698200): large subunit ribosomal protein L31e [K02910]
  mrpl32 (129706448): large subunit ribosomal protein L32 [K02911]
  129696010: large subunit ribosomal protein L32e [K02912]
  rpl32 (129704623): large subunit ribosomal protein L32e [K02912]
  mrpl33 (129694338): large subunit ribosomal protein L33 [K02913]
  mrpl34 (129711200): large subunit ribosomal protein L34 [K02914]
  rpl34 (129701026): large subunit ribosomal protein L34e [K02915]
  129705490: large subunit ribosomal protein L34e [K02915]
  mrpl35 (129706132): large subunit ribosomal protein L35 [K02916]
  rpl35a (129703219): large subunit ribosomal protein L35Ae [K02917]
  129702991: 60S ribosomal protein L35-like [K02918]
  mrpl36 (129711358): large subunit ribosomal protein L36 [K02919]
  rpl36 (129711029): large subunit ribosomal protein L36e [K02920]
  129709289: 60S ribosomal protein L37 [K02922]
  129710048: 60S ribosomal protein L37-like [K02922]
  129711268: 60S ribosomal protein L37 [K02922]
  129712227: 60S ribosomal protein L37-like [K02922]
  rpl38 (129708417): large subunit ribosomal protein L38e [K02923]
  rpl39 (129695005): large subunit ribosomal protein L39e [K02924]
  129706700: large subunit ribosomal protein L3e [K02925]
  rpl3 (129713809): large subunit ribosomal protein L3e [K02925]
  mrpl4 (129699591): large subunit ribosomal protein L4 [K02926]
  129700006: ubiquitin-like [K02927]
  129700715: ubiquitin-60S ribosomal protein L40-like [K02927]
  uba52 (129711082): ubiquitin-60S ribosomal protein L40 [K02927]
  rpl4 (129712706): large subunit ribosomal protein L4e [K02930]
  rpl6 (129709161): large subunit ribosomal protein L6e [K02934]
  mrpl12 (129708192): large subunit ribosomal protein L7/L12 [K02935]
  rpl7a (129712103): large subunit ribosomal protein L7Ae [K02936]
  rpl7 (129696510): large subunit ribosomal protein L7e [K02937]
  rpl8 (129702705): large subunit ribosomal protein L8e [K02938]
  rpl9 (129698369): large subunit ribosomal protein L9e [K02940]
  rplp0 (129709090): large subunit ribosomal protein LP0 [K02941]
  rplp1 (129696223): large subunit ribosomal protein LP1 [K02942]
  129707150: large subunit ribosomal protein LP1 [K02942]
  129693847: large subunit ribosomal protein LP2 [K02943]
  rplp2b (129705844): large subunit ribosomal protein LP2 [K02943]
  rps10 (129708614): small subunit ribosomal protein S10e [K02947]
  mrps11 (129712810): small subunit ribosomal protein S11 [K02948]
  rps11 (129713836): small subunit ribosomal protein S11e [K02949]
  mrps12 (129714075): small subunit ribosomal protein S12 [K02950]
  rps12 (129697438): small subunit ribosomal protein S12e [K02951]
  rps13 (129705941): small subunit ribosomal protein S13e [K02953]
  mrps14 (129701063): small subunit ribosomal protein S14 [K02954]
  129702907: small subunit ribosomal protein S14 [K02954]
  rps14 (129701568): small subunit ribosomal protein S14e [K02955]
  mrps15 (129709632): small subunit ribosomal protein S15 [K02956]
  rps15a (129707092): small subunit ribosomal protein S15Ae [K02957]
  rps15 (129711352): small subunit ribosomal protein S15e [K02958]
  mrps16 (129711582): small subunit ribosomal protein S16 [K02959]
  rps16 (129706462): small subunit ribosomal protein S16e [K02960]
  mrps17 (129710790): small subunit ribosomal protein S17 [K02961]
  zgc:114188 (129713533): small subunit ribosomal protein S17e [K02962]
  129697559: small subunit ribosomal protein S18 [K02963]
  mrps18c (129701266): small subunit ribosomal protein S18 [K02963]
  129706271: small subunit ribosomal protein S18 [K02963]
  rps18 (129693469): small subunit ribosomal protein S18e [K02964]
  mrps2 (129712117): small subunit ribosomal protein S2 [K02967]
  rps20 (129696286): small subunit ribosomal protein S20e [K02969]
  rps21 (129707240): small subunit ribosomal protein S21e [K02971]
  rps23 (129704456): small subunit ribosomal protein S23e [K02973]
  rps24 (129712905): small subunit ribosomal protein S24e [K02974]
  rps26 (129714632): small subunit ribosomal protein S26e [K02976]
  rps27a (129699881): ubiquitin-40S ribosomal protein S27a [K02977]
  129716193: small subunit ribosomal protein S27e [K02978]
  rps28 (129711007): small subunit ribosomal protein S28e [K02979]
  rps29 (129700531): small subunit ribosomal protein S29e [K02980]
  rps2 (129706701): small subunit ribosomal protein S2e [K02981]
  faua (129700142): FAU ubiquitin like and ribosomal protein S30 fusion a [K02983]
  129697480: small subunit ribosomal protein S3Ae [K02984]
  rps3a (129703957): small subunit ribosomal protein S3Ae [K02984]
  rps3 (129697885): small subunit ribosomal protein S3e [K02985]
  rps4x (129702218): small subunit ribosomal protein S4e [K02987]
  mrps5 (129715712): small subunit ribosomal protein S5 [K02988]
  rps5 (129714830): small subunit ribosomal protein S5e [K02989]
  mrps6 (129703035): small subunit ribosomal protein S6 [K02990]
  rps6 (129695631): small subunit ribosomal protein S6e [K02991]
  mrps7 (129708348): small subunit ribosomal protein S7 [K02992]
  rps7 (129697057): small subunit ribosomal protein S7e [K02993]
  129698581: 40S ribosomal protein S8-like [K02995]
  129700853: 40S ribosomal protein S8 [K02995]
  mrps9 (129698175): small subunit ribosomal protein S9 [K02996]
  rps9 (129715834): small subunit ribosomal protein S9e [K02997]
  rpsa (129713893): small subunit ribosomal protein SAe [K02998]
  rack1 (129701749): guanine nucleotide-binding protein subunit beta-2-like 1 protein [K14753]
  mrpl58 (129708371): peptidyl-tRNA hydrolase ICT1, mitochondrial [K15033; EC 3.1.1.29]
  aurkaip1 (129711541): aurora kinase A-interacting protein (small subunit ribosomal protein S38) [K16830]
  mrps22 (129703737): small subunit ribosomal protein S22 [K17401]
  mrps23 (129710549): small subunit ribosomal protein S23 [K17402]
  mrps24 (129713204): small subunit ribosomal protein S24 [K17403]
  mrps25 (129697488): small subunit ribosomal protein S25 [K17404]
  mrps26 (129694092): small subunit ribosomal protein S26 [K17405]
  mrps27 (129695327): small subunit ribosomal protein S27 [K17406]
  129694480: 28S ribosomal protein S29, mitochondrial-like [K17408]
  129715785: 28S ribosomal protein S29, mitochondrial-like [K17408]
  mrps30 (129696179): small subunit ribosomal protein S30 [K17409]
  mrps31 (129698371): small subunit ribosomal protein S31 [K17410]
  mrps33 (129706248): small subunit ribosomal protein S33 [K17411]
  mrps35 (129706062): small subunit ribosomal protein S35 [K17413]
  kgd4 (129695049): small subunit ribosomal protein S36 [K17414]
  mrpl38 (129708405): large subunit ribosomal protein L38 [K17419]
  mrpl39 (129703044): large subunit ribosomal protein L39 [K17420]
  mrpl41 (129712137): large subunit ribosomal protein L41 [K17422]
  mrpl42 (129707653): large subunit ribosomal protein L42 [K17423]
  mrpl43 (129704102): large subunit ribosomal protein L43 [K17424]
  mrpl44 (129703287): large subunit ribosomal protein L44 [K17425; EC 3.1.26.-]
  mrpl46 (129712809): large subunit ribosomal protein L46 [K17427]
  mrpl47 (129703633): large subunit ribosomal protein L47 [K17428]
  mrpl48 (129697810): large subunit ribosomal protein L48 [K17429]
  mrpl54 (129710977): large subunit ribosomal protein L54 [K17435]
  mrpl55 (129700954): large subunit ribosomal protein L55 [K17436]
  ptcd3 (129705816): pentatricopeptide repeat domain-containing protein 3, mitochondrial isoform X1 [K17659]
